Chorismate biosynthesis in Desulfosalsimonas propionicica

Class: Metabolic intermediate biosynthesis. Proteins placed by automatic annotation (unreviewed entries).

Sub-pathway: chorismate from D-erythrose 4-phosphate and phosphoenolpyruvate
Step 3 of 7: 3-dehydroquinate dehydratase (EC 4.2.1.10). Genes: aroQ (HNR65_000998, A0A7W0C7M9)
  3-dehydroquinate = 3-dehydroshikimate + H2O [RHEA:21096]
Step 4 of 7: shikimate dehydrogenase (NADP(+)) (EC 1.1.1.25). Genes: aroE (HNR65_000945, A0A7W0C7N0)
  shikimate + NADP(+) = 3-dehydroshikimate + NADPH + H(+) [RHEA:17737]
Step 5 of 7: shikimate kinase (EC 2.7.1.71). Genes: aroK (HNR65_000947, A0A7W0C7L1), aroK (HNR65_001279, A0A7W0HK96)
  shikimate + ATP = 3-phosphoshikimate + ADP + H(+) [RHEA:13121]
Step 6 of 7: 3-phosphoshikimate 1-carboxyvinyltransferase (EC 2.5.1.19). Genes: aroA (HNR65_000946, A0A7W0C7L7)
  3-phosphoshikimate + phosphoenolpyruvate = 5-O-(1-carboxyvinyl)-3-phosphoshikimate + phosphate [RHEA:21256]
Step 7 of 7: chorismate synthase (EC 4.2.3.5). Genes: aroC (HNR65_000948, A0A7W0C7S2)
  5-O-(1-carboxyvinyl)-3-phosphoshikimate = chorismate + phosphate [RHEA:21020]
